(R)-mevalonate biosynthesis in Musca domestica

Class: Metabolic intermediate biosynthesis. Proteins placed by automatic annotation (unreviewed entries).

Sub-pathway: (R)-mevalonate from acetyl-CoA
Step 2 of 3: hydroxymethylglutaryl-CoA synthase (EC 2.3.3.10). Genes: T1PFL3
  acetoacetyl-CoA + acetyl-CoA + H2O = (3S)-3-hydroxy-3-methylglutaryl-CoA + CoA + H(+) [RHEA:10188]
Step 3 of 3: hydroxymethylglutaryl-CoA reductase (NADPH) (EC 1.1.1.34). Genes: T1PKH0
  (R)-mevalonate + 2 NADP(+) + CoA = (3S)-3-hydroxy-3-methylglutaryl-CoA + 2 NADPH + 2 H(+) [RHEA:15989]
